RHOH GTPase cycle

Organism: Bos taurus
Source: Reactome R-BTA-9013407

Inferred computationally, by protein orthology, from the curated human pathway; names of forms and residue numbers follow that pathway's proteins.

Parent pathway: RHO GTPase cycle

References, PMID: 31871319, 23850828, 28196644, 18311041, 19414807, 11809807, 19950172, 27740624

Steps in order:

1. RHOH binds GTP
Inputs: GTP [cytosol] + RHOH [plasma membrane]
Outputs: RHOH:GTP [plasma membrane]
Where:
  RHOH:GTP = complex of GTP, RHOH
References, PMID: 11809807
Next: step 3, step 2

2. RHOH binds effectors at the plasma membrane
Inputs: RHOH:GTP [plasma membrane] + RHOH effectors [cytosol]
Outputs: RHOH:GTP:RHOH effectors [plasma membrane]
Where:
  RHOH effectors = any of ZAP70, CSK, LCK, PAK1 dimer, PAK2 dimer, PAK4, PAK5, PAK6, CAV1, DBT, FAM91A1, JUP, LAMTOR1, MTR, NIPSNAP2, NSFL1C, OSBPL11, A0A3Q1LUM6(1-207), RALGAPA1, ROCK1, ROCK2, SLC1A5, SLC4A7, STOM, TFRC(1-760), TMEM59, Homologues of TUBA1B, A0A3Q1M2G8, A0A3Q1LIE9, VCP, WDR11
  PAK1 dimer = complex of 2 PAK1
  PAK2 dimer = complex of 2 PAK2
  Homologues of TUBA1B = any of TUBA1C (LOC112443216), TUBA1A, TUBA1B (TUBA1C)
  RHOH:GTP:RHOH effectors = complex of RHOH:GTP, RHOH effectors
References, PMID: 17028588, 31871319, 29510700, 17064668, 20184954, 20851766

3. GDIs bind RHOH
Inputs: RHOH:GTP [plasma membrane] + ARHGDIA,ARHGDIB,ARHGDIG [cytosol]
Outputs: RHOH:GTP:RHOH GDIs [cytosol]
Where:
  ARHGDIA,ARHGDIB,ARHGDIG = any of ARHGDIA, ARHGDIB, ARHGDIG
  RHOH:GTP:RHOH GDIs = complex of RHOH:GTP, ARHGDIA,ARHGDIB,ARHGDIG
References, PMID: 11368848, 11809807

Genes (37): A0A3Q1LIE9, A0A3Q1LUM6, A0A3Q1M2G8, ARHGDIA, ARHGDIB, ARHGDIG, CAV1, CSK, DBT, FAM91A1, JUP, LAMTOR1, LCK, LOC112443216, MTR, NIPSNAP2, NSFL1C, OSBPL11, PAK1, PAK2, PAK4, PAK5, PAK6, RALGAPA1, RHOH, ROCK1, ROCK2, SLC1A5, SLC4A7, STOM, TFRC, TMEM59, TUBA1A, TUBA1C, VCP, WDR11, ZAP70